IMP biosynthesis via de novo pathway in Ichthyobacterium seriolicida

Class: Purine metabolism. Proteins placed by automatic annotation (unreviewed entries).

Sub-pathway: IMP from 5-formamido-1-(5-phospho-D-ribosyl)imidazole-4-carboxamide
Step 1 of 1: IMP cyclohydrolase (EC 3.5.4.10); phosphoribosylaminoimidazolecarboxamide formyltransferase (EC 2.1.2.3). Genes: purH (JBKA6_0005, A0A1J1DVY4)
  IMP + H2O = 5-formamido-1-(5-phospho-D-ribosyl)imidazole-4-carboxamide [RHEA:18445]
  (6R)-10-formyltetrahydrofolate + 5-amino-1-(5-phospho-beta-D-ribosyl)imidazole-4-carboxamide = 5-formamido-1-(5-phospho-D-ribosyl)imidazole-4-carboxamide + (6S)-5,6,7,8-tetrahydrofolate [RHEA:22192]

Sub-pathway: N(2)-formyl-N(1)-(5-phospho-D-ribosyl)glycinamide from N(1)-(5-phospho-D-ribosyl)glycinamide (10-formyl THF route)
Step 1 of 1: phosphoribosylglycinamide formyltransferase 1 (EC 2.1.2.2). Genes: purN (JBKA6_0485, A0A1J1DXB6)
  N(1)-(5-phospho-beta-D-ribosyl)glycinamide + (6R)-10-formyltetrahydrofolate = N(2)-formyl-N(1)-(5-phospho-beta-D-ribosyl)glycinamide + (6S)-5,6,7,8-tetrahydrofolate + H(+) [RHEA:15053]

Sub-pathway: 5-amino-1-(5-phospho-D-ribosyl)imidazole from N(2)-formyl-N(1)-(5-phospho-D-ribosyl)glycinamide
Step 2 of 2: phosphoribosylformylglycinamidine cyclo-ligase (EC 6.3.3.1). Genes: JBKA6_0884 (A0A1J1DYF4)
  2-formamido-N(1)-(5-O-phospho-beta-D-ribosyl)acetamidine + ATP = 5-amino-1-(5-phospho-beta-D-ribosyl)imidazole + ADP + phosphate + H(+) [RHEA:23032]

Sub-pathway: 5-amino-1-(5-phospho-D-ribosyl)imidazole-4-carboxylate from 5-amino-1-(5-phospho-D-ribosyl)imidazole (N5-CAIR route)
Step 1 of 2: 5-(carboxyamino)imidazole ribonucleotide synthase (EC 6.3.4.18). Genes: purK (JBKA6_0459, A0A1J1EAE0)
  5-amino-1-(5-phospho-beta-D-ribosyl)imidazole + hydrogencarbonate + ATP = 5-carboxyamino-1-(5-phospho-D-ribosyl)imidazole + ADP + phosphate + 2 H(+) [RHEA:19317]
Step 2 of 2: 5-(carboxyamino)imidazole ribonucleotide mutase (EC 5.4.99.18). Genes: purE (JBKA6_0271, A0A1J1E2M2)
  5-carboxyamino-1-(5-phospho-D-ribosyl)imidazole + H(+) = 5-amino-1-(5-phospho-D-ribosyl)imidazole-4-carboxylate [RHEA:13193]

Sub-pathway: 5-amino-1-(5-phospho-D-ribosyl)imidazole-4-carboxamide from 5-amino-1-(5-phospho-D-ribosyl)imidazole-4-carboxylate
Step 1 of 2: phosphoribosylaminoimidazolesuccinocarboxamide synthase (EC 6.3.2.6). Genes: purC (JBKA6_0289, A0A1J1E4Q7)
  5-amino-1-(5-phospho-D-ribosyl)imidazole-4-carboxylate + L-aspartate + ATP = (2S)-2-[5-amino-1-(5-phospho-beta-D-ribosyl)imidazole-4-carboxamido]succinate + ADP + phosphate + 2 H(+) [RHEA:22628]
Step 2 of 2: adenylosuccinate lyase (EC 4.3.2.2). Genes: JBKA6_0338 (A0A1J1DWW7)
  N(6)-(1,2-dicarboxyethyl)-AMP = fumarate + AMP [RHEA:16853]
  (2S)-2-[5-amino-1-(5-phospho-beta-D-ribosyl)imidazole-4-carboxamido]succinate = 5-amino-1-(5-phospho-beta-D-ribosyl)imidazole-4-carboxamide + fumarate [RHEA:23920]
